# Amino sugar and nucleotide sugar metabolism - Pseudomonas bambusae
KEGG pathway pbab00520
Organism: Pseudomonas bambusae (Prokaryotes > Bacteria > other Gammaproteobacteria > Pseudomonas)
Projected from a reference pathway through KEGG orthologs, so not all of it need apply to this organism.
Only part of this genome's gene assignments is listed here.
Class: Metabolism > Glycan biosynthesis and metabolism

UDP-MurNAc biosynthesis, Fru-6P => UDP-MurNAc (module M00995, complete in this genome):
1) D-Fructose 6-phosphate => D-Glucosamine 6-phosphate. Reaction R00768.
2) D-Glucosamine 6-phosphate <=> alpha-D-Glucosamine 1-phosphate. Reaction R02060.
3) alpha-D-Glucosamine 1-phosphate => N-Acetyl-alpha-D-glucosamine 1-phosphate. Acetyl-CoA + alpha-D-Glucosamine 1-phosphate <=> CoA + N-Acetyl-alpha-D-glucosamine 1-phosphate (R05332, EC 2.3.1.157). Catalysed by bifunctional UDP-N-acetylglucosamine pyrophosphorylase / glucosamine-1-phosphate N-acetyltransferase: glmU (AAEO81_00745).
4) N-Acetyl-alpha-D-glucosamine 1-phosphate => UDP-N-acetyl-alpha-D-glucosamine. UTP + N-Acetyl-alpha-D-glucosamine 1-phosphate <=> Diphosphate + UDP-N-acetyl-alpha-D-glucosamine (R00416, EC 2.7.7.23). Catalysed by bifunctional UDP-N-acetylglucosamine pyrophosphorylase / glucosamine-1-phosphate N-acetyltransferase: glmU.
5) UDP-N-acetyl-alpha-D-glucosamine => UDP-N-acetyl-3-(1-carboxyvinyl)-D-glucosamine. Phosphoenolpyruvate + UDP-N-acetyl-alpha-D-glucosamine <=> UDP-N-acetyl-3-(1-carboxyvinyl)-D-glucosamine + Orthophosphate (R00660, EC 2.5.1.7). Catalysed by UDP-N-acetylglucosamine 1-carboxyvinyltransferase: murA (AAEO81_06050).
6) UDP-N-acetyl-3-(1-carboxyvinyl)-D-glucosamine => UDP-N-acetylmuramate. Reaction R03191 or R03192.

UDP-Glc biosynthesis, Glc => UDP-Glc (module M00549, complete in this genome):
1) alpha-D-Glucose => alpha-D-Glucose 6-phosphate. Reaction R01786 or R02189.
2) alpha-D-Glucose 6-phosphate <=> D-Glucose 1-phosphate. D-Glucose 1-phosphate <=> alpha-D-Glucose 6-phosphate (R00959, EC 5.4.2.2). Catalysed by phosphoglucomutase: pgm (AAEO81_15280).
3) D-Glucose 1-phosphate <=> UDP-glucose. UTP + D-Glucose 1-phosphate <=> Diphosphate + UDP-glucose (R00289, EC 2.7.7.9). Catalysed by UTP--glucose-1-phosphate uridylyltransferase: galU (AAEO81_17975).

Further reactions:
* N-Acetylmuramic acid 6-phosphate => N-Acetylmuramate. N-Acetylmuramic acid 6-phosphate + H2O <=> N-Acetylmuramate + Orthophosphate (R11785, EC 3.1.3.105). Catalysed by N-acetyl-D-muramate 6-phosphate phosphatase: mupP (AAEO81_09400).
* UDP-glucuronate <=> UDP-D-galacturonate (R01385, EC 5.1.3.6). Catalysed by UDP-glucuronate 4-epimerase: AAEO81_11515.
* UDP-N-acetyl-alpha-D-glucosamine <=> UDP-N-acetyl-D-mannosamine (R00420, EC 5.1.3.14). Catalysed by UDP-N-acetylglucosamine 2-epimerase (non-hydrolysing): wecB (AAEO81_20770).
* N-Acetyl-D-glucosamine 6-phosphate => D-Glucosamine 6-phosphate. N-Acetyl-D-glucosamine 6-phosphate + H2O <=> D-Glucosamine 6-phosphate + Acetate (R02059, EC 3.5.1.25). Catalysed by N-acetylglucosamine-6-phosphate deacetylase: nagA (AAEO81_25125).
* N-Acetyl-D-glucosamine => N-Acetyl-D-glucosamine 6-phosphate. Protein N(pi)-phospho-L-histidine + N-Acetyl-D-glucosamine <=> Protein histidine + N-Acetyl-D-glucosamine 6-phosphate (R05199, EC 2.7.1.193). Catalysed by N-acetylglucosamine PTS system EIICBA or EIICB component: nagE (AAEO81_25140).
* alpha-D-Glucose 6-phosphate <=> beta-D-Fructose 6-phosphate (R02740, EC 5.3.1.9). Catalysed by glucose-6-phosphate isomerase: pgi (AAEO81_04595).
* alpha-D-Glucose 6-phosphate <=> D-Fructose 6-phosphate (R13199, EC 5.3.1.9). Catalysed by glucose-6-phosphate isomerase: pgi.
* D-Glucose 1-phosphate <=> CDP-glucose. CTP + D-Glucose 1-phosphate <=> Diphosphate + CDP-glucose (R00956, EC 2.7.7.33). Catalysed by glucose-1-phosphate cytidylyltransferase: rfbF (AAEO81_21770).

Modules complete in this genome:
* UDP-Glc biosynthesis, Glc => UDP-Glc (M00549)
* UDP-GlcNAc biosynthesis, prokaryotes, Fru-6P => UDP-GlcNAc (M00909)
* UDP-MurNAc biosynthesis, Fru-6P => UDP-MurNAc (M00995)
* UDP-GlcA/GalA biosynthesis, UDP-Glc => UDP-GlcA => UDP-GalA (M00999)
* UDP-MurNAc biosynthesis, anhMurNAc => UDP-MurNAc (M00996)
